Thiamine metabolism - Erythrobacter aureus
KEGG pathway err00730
Organism: Erythrobacter aureus (Prokaryotes > Bacteria > Alphaproteobacteria > Erythrobacter)
The steps and any description are KEGG's general ones. This genome's genes are matched to them by orthology.
Only part of this genome's gene assignments is listed here.
Class: Metabolism > Metabolism of cofactors and vitamins

Thiamine biosynthesis, prokaryotes, AIR (+ DXP/tyrosine) => TMP/TPP (module M00127, partly present)
(1) Sulfur-carrier protein => Adenylyl-[sulfur-carrier protein]. Reaction R07459.
(2) Adenylyl-[sulfur-carrier protein] => Thiocarboxy-[sulfur-carrier protein]. Reaction R07461.
(3) New starting compound: L-Tyrosine => Iminoglycine. Reaction R10246.
(4) 1-Deoxy-D-xylulose 5-phosphate + Iminoglycine + Thiocarboxy-[sulfur-carrier protein] => 2-[(2R,5Z)-2-Carboxy-4-methylthiazol-5(2H)-ylidene]ethyl phosphate. 1-Deoxy-D-xylulose 5-phosphate + Iminoglycine + Thiocarboxy-[sulfur-carrier protein] <=> 2-[(2R,5Z)-2-Carboxy-4-methylthiazol-5(2H)-ylidene]ethyl phosphate + Sulfur-carrier protein + 2 H2O (R10247, EC 2.8.1.10). Catalysed by thiazole synthase: thiS (DVR09_02535).
(5) 2-[(2R,5Z)-2-Carboxy-4-methylthiazol-5(2H)-ylidene]ethyl phosphate => 2-(2-Carboxy-4-methylthiazol-5-yl)ethyl phosphate. Reaction R09977.
(6) New starting compound: Aminoimidazole ribotide => 4-Amino-2-methyl-5-(phosphooxymethyl)pyrimidine. Aminoimidazole ribotide + S-Adenosyl-L-methionine <=> 4-Amino-2-methyl-5-(phosphooxymethyl)pyrimidine + 5'-Deoxyadenosine + L-Methionine + Formate + CO (R03472, EC 4.1.99.17). Catalysed by phosphomethylpyrimidine synthase: DVR09_00390.
(7) 4-Amino-2-methyl-5-(phosphooxymethyl)pyrimidine => 4-Amino-5-hydroxymethyl-2-methylpyrimidine diphosphate. ATP + 4-Amino-2-methyl-5-(phosphooxymethyl)pyrimidine <=> ADP + 4-Amino-5-hydroxymethyl-2-methylpyrimidine diphosphate (R04509, EC 2.7.4.7). Catalysed by hydroxymethylpyrimidine/phosphomethylpyrimidine kinase: thiD (DVR09_14350).
(8) 4-Amino-5-hydroxymethyl-2-methylpyrimidine diphosphate + 2-(2-Carboxy-4-methylthiazol-5-yl)ethyl phosphate => Thiamin monophosphate. 4-Amino-5-hydroxymethyl-2-methylpyrimidine diphosphate + 2-(2-Carboxy-4-methylthiazol-5-yl)ethyl phosphate <=> Thiamin monophosphate + Diphosphate + CO2 (R10712, EC 2.5.1.3). Catalysed by thiamine-phosphate pyrophosphorylase: DVR09_01470, DVR09_08935.
(9) Thiamin monophosphate => Thiamin diphosphate. ATP + Thiamin monophosphate <=> ADP + Thiamin diphosphate (R00617, EC 2.7.4.16). Catalysed by thiamine-monophosphate kinase: thiL (DVR09_06985).

Thiamine salvage pathway, HMP/HET => TMP (module M00899, partly present)
(1) 5-(2-Hydroxyethyl)-4-methylthiazole => 4-Methyl-5-(2-phosphooxyethyl)thiazole. Reaction R04448.
(2) New starting compound: 4-Amino-5-hydroxymethyl-2-methylpyrimidine => 4-Amino-2-methyl-5-(phosphooxymethyl)pyrimidine. ATP + 4-Amino-5-hydroxymethyl-2-methylpyrimidine <=> ADP + 4-Amino-2-methyl-5-(phosphooxymethyl)pyrimidine (R03471, EC 2.7.1.49). Catalysed by hydroxymethylpyrimidine/phosphomethylpyrimidine kinase: thiD.
(3) 4-Amino-2-methyl-5-(phosphooxymethyl)pyrimidine => 4-Amino-5-hydroxymethyl-2-methylpyrimidine diphosphate. Reaction R04509 (thiD), as in step 7 of module M00127.
(4) 4-Amino-5-hydroxymethyl-2-methylpyrimidine diphosphate + 4-Methyl-5-(2-phosphooxyethyl)thiazole => Thiamin monophosphate. 4-Amino-5-hydroxymethyl-2-methylpyrimidine diphosphate + 4-Methyl-5-(2-phosphooxyethyl)thiazole <=> Diphosphate + Thiamin monophosphate (R03223, EC 2.5.1.3). Catalysed by thiamine-phosphate pyrophosphorylase: DVR09_01470, DVR09_08935.

Further reactions
  Thiamin monophosphate => Thiamine. Thiamin monophosphate + H2O <=> Thiamine + Orthophosphate (R02135, EC 3.1.3.1, 3.1.3.100). Catalysed by alkaline phosphatase: DVR09_01560, DVR09_14180; ribosome biogenesis GTPase / thiamine phosphate phosphatase: rsgA (DVR09_14225).
  Thiamin diphosphate => Thiamin monophosphate. Thiamin diphosphate + H2O <=> Thiamin monophosphate + Orthophosphate (R00615, EC 3.6.1.-). Catalysed by ribosome biogenesis GTPase / thiamine phosphate phosphatase: rsgA.
  Thiamin diphosphate => Thiamin triphosphate. Thiamin diphosphate + ADP <=> Thiamin triphosphate + AMP (R11319, EC 2.7.4.3). Catalysed by adenylate kinase: DVR09_11785.
  D-Glyceraldehyde 3-phosphate + Pyruvate => 1-Deoxy-D-xylulose 5-phosphate. Pyruvate + D-Glyceraldehyde 3-phosphate <=> 1-Deoxy-D-xylulose 5-phosphate + CO2 (R05636, EC 2.2.1.7). Catalysed by 1-deoxy-D-xylulose-5-phosphate synthase: DVR09_02020.
  [Enzyme]-cysteine + L-Cysteine => [Enzyme]-S-sulfanylcysteine. [Enzyme]-cysteine + L-Cysteine <=> [Enzyme]-S-sulfanylcysteine + L-Alanine (R07460, EC 2.8.1.7). Catalysed by cysteine desulfurase: DVR09_06625, DVR09_06630.
